One subsystem of AGORA2 Roseburia intestinalis ERR2230070, a genome-scale metabolic model of Roseburia intestinalis ERR2230070, version 2.01: 8 reactions and 7 genes.

1. N-acetyl-L,L-diaminopimelate deacetylase, EC 3.5.1.47
   H2O + N6-Acetyl-LL-2,6-diaminoheptanedioate ⇌ LL-2,6-Diaminoheptanedioate + Acetate  (cytosol)
   Genes: ERR2230070.contigs.RAST.CDS.4086

2. L,L-diaminopimelate aminotransferase, EC 2.6.1.83
   LL-2,6-Diaminoheptanedioate + 2-Oxoglutarate ⇌ L-glutamate + H2O + H+ + 2,3,4,5-Tetrahydrodipicolinate  (cytosol)
   Genes: ERR2230070.contigs.RAST.CDS.2522

3. diaminopimelate epimerase, EC 5.1.1.7
   LL-2,6-Diaminoheptanedioate ⇌ meso-2,6-Diaminoheptanedioate  (cytosol)
   Genes: ERR2230070.contigs.RAST.CDS.1627 or ERR2230070.contigs.RAST.CDS.3528

4. diaminopimelate decarboxylase, EC 4.1.1.20
   meso-2,6-Diaminoheptanedioate + H+ → CO2 + L-lysine  (cytosol)
   Genes: ERR2230070.contigs.RAST.CDS.3670

5. lysine decarboxylase, EC 4.1.1.18
   H+ + L-lysine → 1,5-Diaminopentane + CO2  (cytosol)
   Genes: ERR2230070.contigs.RAST.CDS.2015 or ERR2230070.contigs.RAST.CDS.1782

6. dihydrodipicolinate synthase, EC 4.3.3.7
   L-Aspartate 4-semialdehyde + Pyruvate → 2,3-Dihydrodipicolinate + 2 H2O + H+  (cytosol)

7. dihydrodipicolinate reductase (NADPH), EC 1.3.1.26
   2,3-Dihydrodipicolinate + H+ + NADPH → NADP+ + 2,3,4,5-Tetrahydrodipicolinate  (cytosol)

8. L-2-Amino-6-oxopimelate conversion to 2,3,4,5-Tetrahydrodipicolinate (spontaneous)
   L-2-Amino-6-oxopimelate → H2O + H+ + 2,3,4,5-Tetrahydrodipicolinate  (cytosol)

Subsystem: Lysine metabolism